Malonyl-CoA biosynthesis in Edaphosphingomonas laterariae

Class: Lipid metabolism. Proteins placed by automatic annotation (unreviewed entries).

Sub-pathway: malonyl-CoA from acetyl-CoA
Step 1 of 1: biotin carboxylase (EC 6.3.4.14). Genes: SAMN06295912_105130 (A0A239E1N2)
  N(6)-biotinyl-L-lysyl-[protein] + hydrogencarbonate + ATP = N(6)-carboxybiotinyl-L-lysyl-[protein] + ADP + phosphate + H(+) [RHEA:13501]
Step 1 of 1: acetyl-CoA carboxytransferase (EC 2.1.3.15). Genes: accD (SAMN06295912_101237, A0A239BL87), accA (SAMN06295912_10566, A0A239DVG6)
  N(6)-carboxybiotinyl-L-lysyl-[protein] + acetyl-CoA = N(6)-biotinyl-L-lysyl-[protein] + malonyl-CoA [RHEA:54728]
